Pentose phosphate pathway in Corethrella appendiculata

Class: Carbohydrate degradation. Proteins placed by automatic annotation (unreviewed entries).

Sub-pathway: D-glyceraldehyde 3-phosphate and beta-D-fructose 6-phosphate from D-ribose 5-phosphate and D-xylulose 5-phosphate (non-oxidative stage)
Step 2 of 3: transaldolase (EC 2.2.1.2). Genes: U5EU94
  D-sedoheptulose 7-phosphate + D-glyceraldehyde 3-phosphate = D-erythrose 4-phosphate + beta-D-fructose 6-phosphate [RHEA:17053]

Sub-pathway: D-ribulose 5-phosphate from D-glucose 6-phosphate (oxidative stage)
Step 1 of 3: glucose-6-phosphate dehydrogenase (NADP(+)) (EC 1.1.1.49); glucose-6-phosphate dehydrogenase [NAD(P)(+)] (EC 1.1.1.363). Genes: U5EYC9
  D-glucose 6-phosphate + NADP(+) = 6-phospho-D-glucono-1,5-lactone + NADPH + H(+) [RHEA:15841]
Step 2 of 3: 6-phosphogluconolactonase (EC 3.1.1.31). Genes: U5EWT6
  6-phospho-D-glucono-1,5-lactone + H2O = 6-phospho-D-gluconate + H(+) [RHEA:12556]
Step 3 of 3: phosphogluconate dehydrogenase (NADP(+)-dependent, decarboxylating) (EC 1.1.1.44). Genes: U5EWT5
  6-phospho-D-gluconate + NADP(+) = D-ribulose 5-phosphate + CO2 + NADPH [RHEA:10116]
